ACOT7: predicted functional interactions
Reactome functional interaction network. Organism: Homo sapiens.

ACOT7 has a predicted functional interaction (classifier score) with BRCA1 (0.91).